L-serine biosynthesis in Bizionia argentinensis JUB59

Class: Amino-acid biosynthesis. Proteins placed by automatic annotation (unreviewed entries).

Sub-pathway: L-serine from 3-phospho-D-glycerate
Step 2 of 3: phosphoserine transaminase (EC 2.6.1.52). Genes: serC (BZARG_93, G2E982)
  O-phospho-L-serine + 2-oxoglutarate = 3-phosphooxypyruvate + L-glutamate [RHEA:14329]
  4-(phosphooxy)-L-threonine + 2-oxoglutarate = (R)-3-hydroxy-2-oxo-4-phosphooxybutanoate + L-glutamate [RHEA:16573]
